Iron-sulfur cluster biosynthesis in Nosema bombycis CQ1

Class: Cofactor biosynthesis. Proteins placed by automatic annotation (unreviewed entries).

Other members. Genes: ISCU (NBO_378g0009, R0M3U3)
